Organism: Pseudodesulfovibrio mercurii. Proteins placed by automatic annotation (unreviewed entries).

Member: phenylacetate--CoA ligase (EC 6.2.1.30). Genes: DND132_0290 (F0JEE4), DND132_0909 (F0JHZ4), DND132_3187 (F0JKE1)
  2-phenylacetate + ATP + CoA = phenylacetyl-CoA + AMP + diphosphate [RHEA:20956]

Pathway: phenylacetate degradation (aromatic compound metabolism) in Pseudodesulfovibrio mercurii.
